Pathway: Chemical carcinogenesis - DNA adducts - Microtus oregoni (creeping vole)
KEGG pathway morg05204
Organism: Microtus oregoni (creeping vole) (Eukaryotes > Animals > Mammals > Rodents)
The steps and any description are KEGG's general ones. This genome's genes are matched to them by orthology.
Class: Human Diseases > Cancer: overview

[Genes]
* 121461792: carbonyl reductase [NADPH] 1-like [K00079; EC 1.1.1.184, 1.1.1.189, 1.1.1.197]
* 121461815: carbonyl reductase [NADPH] 1 [K00079; EC 1.1.1.184, 1.1.1.189, 1.1.1.197]
* 121461961: carbonyl reductase [NADPH] 1-like [K00079; EC 1.1.1.184, 1.1.1.189, 1.1.1.197]
* 121446879: glucuronosyltransferase [K00699; EC 2.4.1.17]
* 121446881: glucuronosyltransferase [K00699; EC 2.4.1.17]
* 121447020: glucuronosyltransferase [K00699; EC 2.4.1.17]
* 121447314: glucuronosyltransferase [K00699; EC 2.4.1.17]
* 121447552: glucuronosyltransferase [K00699; EC 2.4.1.17]
* 121447554: glucuronosyltransferase [K00699; EC 2.4.1.17]
* 121447555: glucuronosyltransferase [K00699; EC 2.4.1.17]
* 121460674: glucuronosyltransferase [K00699; EC 2.4.1.17]
* 121460703: glucuronosyltransferase [K00699; EC 2.4.1.17]
* 121460704: glucuronosyltransferase [K00699; EC 2.4.1.17]
* 121460705: glucuronosyltransferase [K00699; EC 2.4.1.17]
* 121460706: glucuronosyltransferase [K00699; EC 2.4.1.17]
* 121460707: glucuronosyltransferase [K00699; EC 2.4.1.17]
* 121460722: glucuronosyltransferase [K00699; EC 2.4.1.17]
* 121460723: glucuronosyltransferase [K00699; EC 2.4.1.17]
* 121460730: glucuronosyltransferase [K00699; EC 2.4.1.17]
* 121460734: glucuronosyltransferase [K00699; EC 2.4.1.17]
* 121460735: glucuronosyltransferase [K00699; EC 2.4.1.17]
* 121460758: glucuronosyltransferase [K00699; EC 2.4.1.17]
* 121460764: glucuronosyltransferase [K00699; EC 2.4.1.17]
* 121460803: glucuronosyltransferase [K00699; EC 2.4.1.17]
* 121460818: glucuronosyltransferase [K00699; EC 2.4.1.17]
* 121460879: glucuronosyltransferase [K00699; EC 2.4.1.17]
* 121460913: glucuronosyltransferase [K00699; EC 2.4.1.17]
* 121437837: glutathione S-transferase [K00799; EC 2.5.1.18]
* 121437838: glutathione S-transferase [K00799; EC 2.5.1.18]
* 121437849: glutathione S-transferase [K00799; EC 2.5.1.18]
* 121437851: glutathione S-transferase [K00799; EC 2.5.1.18]
* 121437862: glutathione S-transferase [K00799; EC 2.5.1.18]
* 121437864: glutathione S-transferase [K00799; EC 2.5.1.18]
* 121437865: glutathione S-transferase [K00799; EC 2.5.1.18]
* 121437869: glutathione S-transferase [K00799; EC 2.5.1.18]
* 121437892: glutathione S-transferase [K00799; EC 2.5.1.18]
* 121437991: glutathione S-transferase [K00799; EC 2.5.1.18]
* 121437992: glutathione S-transferase [K00799; EC 2.5.1.18]
* Mgst1 (121438021): microsomal glutathione S-transferase 1 [K00799; EC 2.5.1.18]
* 121440061: glutathione S-transferase [K00799; EC 2.5.1.18]
* 121445615: glutathione S-transferase [K00799; EC 2.5.1.18]
* 121445621: glutathione S-transferase [K00799; EC 2.5.1.18]
* 121445622: glutathione S-transferase [K00799; EC 2.5.1.18]
* 121446269: glutathione S-transferase [K00799; EC 2.5.1.18]
* 121446276: glutathione S-transferase [K00799; EC 2.5.1.18]
* 121446284: glutathione S-transferase [K00799; EC 2.5.1.18]
* 121446286: glutathione S-transferase [K00799; EC 2.5.1.18]
* 121446771: glutathione S-transferase [K00799; EC 2.5.1.18]
* 121448764: glutathione S-transferase [K00799; EC 2.5.1.18]
* 121448897: glutathione S-transferase [K00799; EC 2.5.1.18]
* 121449022: glutathione S-transferase [K00799; EC 2.5.1.18]
* 121449108: glutathione S-transferase [K00799; EC 2.5.1.18]
* 121449179: glutathione S-transferase [K00799; EC 2.5.1.18]
* 121449253: glutathione S-transferase [K00799; EC 2.5.1.18]
* 121449564: glutathione S-transferase [K00799; EC 2.5.1.18]
* 121450740: glutathione S-transferase [K00799; EC 2.5.1.18]
* 121450779: glutathione S-transferase [K00799; EC 2.5.1.18]
* 121450871: glutathione S-transferase [K00799; EC 2.5.1.18]
* 121451054: glutathione S-transferase [K00799; EC 2.5.1.18]
* 121452882: glutathione S-transferase [K00799; EC 2.5.1.18]
* Mgst2 (121452929): microsomal glutathione S-transferase 2 [K00799; EC 2.5.1.18]
* 121454117: glutathione S-transferase [K00799; EC 2.5.1.18]
* Gsto1 (121454276): glutathione S-transferase omega-1 [K00799; EC 2.5.1.18]
* 121454595: glutathione S-transferase [K00799; EC 2.5.1.18]
* Mgst3 (121455456): microsomal glutathione S-transferase 3 [K00799; EC 2.5.1.18]
* 121466001: glutathione S-transferase [K00799; EC 2.5.1.18]
* 121466002: glutathione S-transferase [K00799; EC 2.5.1.18]
* 121466003: glutathione S-transferase [K00799; EC 2.5.1.18]
* 121466058: glutathione S-transferase [K00799; EC 2.5.1.18]
* 121466059: glutathione S-transferase [K00799; EC 2.5.1.18]
* 121466100: glutathione S-transferase [K00799; EC 2.5.1.18]
* 121466106: glutathione S-transferase [K00799; EC 2.5.1.18]
* 121466110: glutathione S-transferase [K00799; EC 2.5.1.18]
* 121466123: glutathione S-transferase [K00799; EC 2.5.1.18]
* 121466126: glutathione S-transferase [K00799; EC 2.5.1.18]
* Sult1a2 (121457816): aryl sulfotransferase [K01014; EC 2.8.2.1]
* 121435840: epoxide hydrolase 1 [K01253; EC 3.3.2.9]
* 121435939: epoxide hydrolase 1-like [K01253; EC 3.3.2.9]
* Hpgds (121443234): hematopoietic prostaglandin D synthase [K04097; EC 5.3.99.2, 2.5.1.18]
* 121445349: cytochrome P450 1A1 [K07408; EC 1.14.14.1]
* 121445350: cytochrome P450 family 1 subfamily A2 [K07409; EC 1.14.14.1]
* 121445351: cytochrome P450 family 1 subfamily A2 [K07409; EC 1.14.14.1]
* 121445352: cytochrome P450 family 1 subfamily A2 [K07409; EC 1.14.14.1]
* 121432953: cytochrome P450 1B1 [K07410; EC 1.14.14.1]
* 121457665: cytochrome P450 family 2 subfamily E1 [K07415; EC 1.14.14.-]
* 121449068: sulfotransferase 2A1-like isoform X1 [K11822; EC 2.8.2.14]
* 121449462: sulfotransferase 2A1-like [K11822; EC 2.8.2.14]
* 121449475: sulfotransferase 2A1-like [K11822; EC 2.8.2.14]
* 121449499: sulfotransferase 2A1-like [K11822; EC 2.8.2.14]
* 121449521: sulfotransferase 2A1-like [K11822; EC 2.8.2.14]
* 121449541: sulfotransferase 2A1-like [K11822; EC 2.8.2.14]
* Ptgs2 (121455411): prostaglandin G/H synthase 2 [K11987; EC 1.14.99.1]
* 121435493: glutathione S-transferase kappa 1 [K13299; EC 2.5.1.18]
* 121435506: glutathione S-transferase kappa 1 [K13299; EC 2.5.1.18]
* 121435511: glutathione S-transferase kappa 1 [K13299; EC 2.5.1.18]
* Hsd11b1 (121435825): corticosteroid 11-beta-dehydrogenase isozyme 1 [K15680; EC 1.1.1.146]
* 121436401: glutathione S-transferase P [K23790; EC 2.5.1.18]
* 121441244: glutathione S-transferase P [K23790; EC 2.5.1.18]
* 121441256: glutathione S-transferase P [K23790; EC 2.5.1.18]
* 121441261: glutathione S-transferase P [K23790; EC 2.5.1.18]
* 121441267: glutathione S-transferase P [K23790; EC 2.5.1.18]
* 121441288: glutathione S-transferase P [K23790; EC 2.5.1.18]
* 121441302: glutathione S-transferase P [K23790; EC 2.5.1.18]
* 121441304: glutathione S-transferase P [K23790; EC 2.5.1.18]
* 121441538: glutathione S-transferase P [K23790; EC 2.5.1.18]
* 121441597: glutathione S-transferase P [K23790; EC 2.5.1.18]
* 121444537: glutathione S-transferase P [K23790; EC 2.5.1.18]
* 121449222: glutathione S-transferase P [K23790; EC 2.5.1.18]
* 121449559: glutathione S-transferase P [K23790; EC 2.5.1.18]
* 121450805: glutathione S-transferase P [K23790; EC 2.5.1.18]
* 121452712: glutathione S-transferase P [K23790; EC 2.5.1.18]
* 121453635: glutathione S-transferase P [K23790; EC 2.5.1.18]
* 121454159: glutathione S-transferase P [K23790; EC 2.5.1.18]
* 121454468: glutathione S-transferase P [K23790; EC 2.5.1.18]
* 121455227: glutathione S-transferase P [K23790; EC 2.5.1.18]
* 121458543: glutathione S-transferase P [K23790; EC 2.5.1.18]
* 121459291: glutathione S-transferase P [K23790; EC 2.5.1.18]
* 121463946: glutathione S-transferase P [K23790; EC 2.5.1.18]
* 121464850: glutathione S-transferase P [K23790; EC 2.5.1.18]
* 121465360: glutathione S-transferase P [K23790; EC 2.5.1.18]
* 121465383: glutathione S-transferase P [K23790; EC 2.5.1.18]
